A KEGG organism pathway
Organism: Actinidia eriantha (wild kiwifruit) (Eukaryotes > Plants > Eudicots > Actinidiaceae)
The steps and any description are KEGG's general ones. This genome's genes are matched to them by orthology.

Genes:
  ARP (130790061): DNA-(apurinic or apyrimidinic site) endonuclease, chloroplastic isoform X1 [K01142; EC 3.1.11.2]
  130750536: uncharacterized protein LOC130750536 [K01246; EC 3.2.2.20]
  130754650: uncharacterized protein LOC130754650 [K01246; EC 3.2.2.20]
  130761769: uncharacterized protein LOC130761769 [K01246; EC 3.2.2.20]
  130771422: uncharacterized protein LOC130771422 [K01246; EC 3.2.2.20]
  130773828: uncharacterized protein LOC130773828 [K01246; EC 3.2.2.20]
  130785691: uncharacterized protein LOC130785691 isoform X1 [K01246; EC 3.2.2.20]
  130787784: uncharacterized protein LOC130787784 isoform X1 [K01246; EC 3.2.2.20]
  130790705: uncharacterized protein LOC130790705 [K01246; EC 3.2.2.20]
  130791632: uncharacterized protein LOC130791632 [K01246; EC 3.2.2.20]
  130793092: uncharacterized protein LOC130793092 [K01246; EC 3.2.2.20]
  130796518: uncharacterized protein LOC130796518 [K01246; EC 3.2.2.20]
  130759008: alkylbase DNA glycosidase-like protein mag2 [K01247; EC 3.2.2.21]
  130783440: alkylbase DNA glycosidase-like protein mag2 [K01247; EC 3.2.2.21]
  130785344: DNA-3-methyladenine glycosylase 1-like [K01247; EC 3.2.2.21]
  130766972: DNA polymerase epsilon catalytic subunit A-like [K02324; EC 2.7.7.7]
  DPB2 (130792490): DNA polymerase epsilon subunit B [K02325; EC 2.7.7.7]
  NF-YB11 (130770059): DNA polymerase II subunit B4 isoform X1 [K02326; EC 2.7.7.7]
  130781590: DNA polymerase delta catalytic subunit-like [K02327; EC 2.7.7.7]
  POLD2 (130790602): DNA polymerase delta small subunit isoform X1 [K02328]
  130754304: DNA polymerase I A, chloroplastic/mitochondrial-like [K02335; EC 2.7.7.7]
  130790105: LOW QUALITY PROTEIN: DNA polymerase I A, chloroplastic/mitochondrial-like [K02335; EC 2.7.7.7]
  130751763: uncharacterized protein LOC130751763 [K03504]
  130760563: uncharacterized protein LOC130760563 [K03505]
  130789860: LOW QUALITY PROTEIN: uncharacterized protein LOC130789860 [K03505]
  POL{LAMBDA} (130779958): DNA polymerase lambda isoform X1 [K03512; EC 2.7.7.7, 4.2.99.-]
  130769722: adenine DNA glycosylase-like [K03575; EC 3.2.2.31]
  130795588: adenine DNA glycosylase-like isoform X1 [K03575; EC 3.2.2.31]
  UNG (130757646): uracil-DNA glycosylase, mitochondrial [K03648; EC 3.2.2.27]
  130781328: DNA-3-methyladenine glycosylase [K03652; EC 3.2.2.21]
  130787618: N-glycosylase/DNA lyase OGG1-like [K03660; EC 3.2.2.-, 4.2.99.18]
  130785282: flap endonuclease 1 isoform X1 [K04799; EC 3.1.-.-]
  130762016: proliferating cell nuclear antigen-like [K04802]
  130763391: proliferating cell nuclear antigen-like [K04802]
  130782123: uncharacterized protein LOC130782123 [K04802]
  130782124: uncharacterized protein LOC130782124 [K04802]
  130782940: uncharacterized protein LOC130782940 [K04802]
  130783241: uncharacterized protein LOC130783241 [K04802]
  130792322: proliferating cell nuclear antigen [K04802]
  130794713: proliferating cell nuclear antigen-like [K04802]
  130794880: uncharacterized protein LOC130794880 [K04802]
  130777241: poly(ADP-ribose) glycohydrolase 1-like [K07759; EC 3.2.1.143]
  130751946: polynucleotide 3'-phosphatase ZDP isoform X1 [K08073; EC 3.1.3.32, 2.7.1.78]
  MMH-1 (130754236): formamidopyrimidine-DNA glycosylase isoform X1 [K10563; EC 3.2.2.23, 4.2.99.18]
  130770396: DNA ligase 1-like [K10747; EC 6.5.1.1, 6.5.1.6, 6.5.1.7]
  130750175: replication factor C subunit 1-like isoform X1 [K10754]
  130767737: replication factor C subunit 1-like [K10754]
  EMB1968 (130758243): replication factor C subunit 2 [K10755]
  130793244: replication factor C subunit 2 [K10755]
  130768326: uncharacterized protein LOC130768326 [K10756]
  130777482: uncharacterized protein LOC130777482 isoform X1 [K10756]
  130782494: uncharacterized protein LOC130782494 [K10756]
  RFC3 (130787830): replication factor C subunit 5 [K10756]
  EMB2775 (130789416): replication factor C subunit 3 [K10756]
  130794497: uncharacterized protein LOC130794497 [K10756]
  130754746: LOW QUALITY PROTEIN: putative DNA glycosylase At3g47830 [K10773; EC 3.2.2.-, 4.2.99.18]
  130759543: endonuclease III homolog 1, chloroplastic-like isoform X1 [K10773; EC 3.2.2.-, 4.2.99.18]
  130769708: protein ADP-ribosyltransferase PARP3 isoform X1 [K10798; EC 2.4.2.-]
  PARP2 (130770825): poly [ADP-ribose] polymerase 2 isoform X1 [K10798, K28005; EC 2.4.2.-, 2.4.2.30]
  130776410: uncharacterized protein LOC130776410 isoform X1 [K10801; EC 3.2.2.-]
  ATXRCC1 (130787802): DNA-repair protein XRCC1 [K10803]
  130753541: LOW QUALITY PROTEIN: tyrosyl-DNA phosphodiesterase 1-like [K10862; EC 3.1.4.-]
  130760811: tyrosyl-DNA phosphodiesterase 1 [K10862; EC 3.1.4.-]
  130764481: transcription factor bHLH140-like [K10863; EC 3.6.1.70, 3.6.1.71, 3.6.1.72]
  130773662: transcription factor bHLH140-like [K10863; EC 3.6.1.70, 3.6.1.71, 3.6.1.72]
  PARP1 (130791954): poly [ADP-ribose] polymerase 1 [K24070; EC 2.4.2.30]

The pathway described above: Base excision repair - Actinidia eriantha (wild kiwifruit)
KEGG pathway aew03410
Class: Genetic Information Processing > Replication and repair

Base excision repair (BER) is the predominant DNA damage repair pathway for the processing of small base lesions, derived from oxidation and alkylation damages. BER is normally defined as DNA repair initiated by lesion-specific DNA glycosylases and completed by either of the two sub-pathways: short-patch BER where only one nucleotide is replaced and long-patch BER where 2-13 nucleotides are replaced. Each sub-pathway of BER relies on the formation of protein complexes that assemble at the site of the DNA lesion and facilitate repair in a coordinated fashion. This process of complex formation appears to provide an increase in specificity and efficiency to the BER pathway, thereby facilitating the maintenance of genome integrity by preventing the accumulation of highly toxic repair intermediates.
